Clusters of the STRING functional association network
Organism: Arachis hypogaea

Mixed, incl. KH domain, and Ribosomal protein S18, conserved site: Ahy_B10g102656, Ahy_B10g103674, Ahy_B09g095348, Ahy_B07g086984, Ahy_A06g027977
Mixed, incl. KH domain, and Nucleoside diphosphate kinase, active site: Ahy_B10g102293, Ahy_A10g049084, Ahy_A09g043808, Ahy_A03g012846, Ahy_A02g008348
Mixed, incl. Phospholipid methyltransferase , and GTP-binding protein Era: Ahy_B03g064435, Ahy_A10g046939, Ahy_A09g043805, Ahy_A09g046705, Ahy_A04g021435
Formation of cytoplasmic translation initiation complex, and SUI1 domain: A0A444WNH7, A0A444WS78, Ahy_A10g051089, Ahy_B10g102496, Ahy_A10g049714, Ahy_B10g103985, Ahy_B10g104643, Ahy_B10g104912, Ahy_A10g048141, Ahy_B10g106382, Ahy_B09g098855, Ahy_B08g091563, Ahy_B06g081995, Ahy_B05g074405, Ahy_B05g074422, Ahy_B05g075097, Ahy_B05g077589, Ahy_B05g078642, Ahy_B03g061977, Ahy_B03g062700, Ahy_B03g065687, Ahy_B03g067094, Ahy_B01g051586, Ahy_B01g055406, Ahy_B01g055575, Ahy_A10g048154, Ahy_A10g048310, Ahy_A10g049933, Ahy_A08g039638, Ahy_A08g040011, Ahy_A07g035793, Ahy_A07g036907, Ahy_A06g026922, Ahy_A06g030744, Ahy_A05g023012, Ahy_A05g023583, Ahy_A05g023596, Ahy_A05g024955, Ahy_A05g025646, Ahy_A03g010985, Ahy_A03g011034, Ahy_A03g015513, Ahy_A03g015619, Ahy_A03g016964, Ahy_A02g005108, Ahy_A02g005281, Ahy_A02g005448, Ahy_A02g006174, Ahy_A02g006011, Ahy_A02g006546, Ahy_A02g009175, Ahy_A02g009196, Ahy_A02g009236, Ahy_A01g001044, Ahy_A01g001759, Ahy_A01g004229
Formation of cytoplasmic translation initiation complex, and SUI1 domain: A0A444WNH7, A0A444WS78, Ahy_A10g051089, Ahy_B10g102496, Ahy_A10g049714, Ahy_B10g103985, Ahy_B10g104643, Ahy_B10g104912, Ahy_A10g048141, Ahy_B10g106382, Ahy_B09g098855, Ahy_B08g091563, Ahy_B06g081995, Ahy_B05g074405, Ahy_B05g074422, Ahy_B05g077589, Ahy_B05g078642, Ahy_B03g061977, Ahy_B03g062700, Ahy_B03g065687, Ahy_B03g067094, Ahy_B01g051586, Ahy_B01g055406, Ahy_A10g048154, Ahy_A10g048310, Ahy_A10g049933, Ahy_A08g039638, Ahy_A08g040011, Ahy_A07g036907, Ahy_A06g026922, Ahy_A06g030744, Ahy_A05g023583, Ahy_A05g023596, Ahy_A05g024955, Ahy_A05g025646, Ahy_A03g010985, Ahy_A03g011034, Ahy_A03g015513, Ahy_A03g015619, Ahy_A03g016964, Ahy_A02g005108, Ahy_A02g005281, Ahy_A02g005448, Ahy_A02g006174, Ahy_A02g006011, Ahy_A02g006546, Ahy_A02g009175, Ahy_A02g009196, Ahy_A02g009236, Ahy_A01g001759, Ahy_A01g004229
Formation of cytoplasmic translation initiation complex, and SUI1 domain: A0A444WNH7, A0A444WS78, Ahy_A10g051089, Ahy_B10g102496, Ahy_A10g049714, Ahy_B10g104643, Ahy_B10g104912, Ahy_A10g048141, Ahy_B09g098855, Ahy_B08g091563, Ahy_B06g081995, Ahy_B05g074405, Ahy_B05g077589, Ahy_B05g078642, Ahy_B03g061977, Ahy_B03g062700, Ahy_B03g065687, Ahy_B03g067094, Ahy_B01g051586, Ahy_B01g055406, Ahy_A10g048154, Ahy_A10g048310, Ahy_A10g049933, Ahy_A08g039638, Ahy_A08g040011, Ahy_A07g036907, Ahy_A06g026922, Ahy_A06g030744, Ahy_A05g023596, Ahy_A05g024955, Ahy_A05g025646, Ahy_A03g010985, Ahy_A03g011034, Ahy_A03g015513, Ahy_A03g015619, Ahy_A03g016964, Ahy_A02g005108, Ahy_A02g005281, Ahy_A02g005448, Ahy_A02g006174, Ahy_A02g006011, Ahy_A02g006546, Ahy_A02g009175, Ahy_A02g009196, Ahy_A01g001759, Ahy_A01g004229
Translation preinitiation complex, and Eukaryotic translation initiation factor SUI1: A0A444WNH7, A0A444WS78, Ahy_A10g051089, Ahy_B10g102496, Ahy_A10g049714, Ahy_B10g104643, Ahy_B10g104912, Ahy_A10g048141, Ahy_B09g098855, Ahy_B08g091563, Ahy_B06g081995, Ahy_B05g074405, Ahy_B05g077589, Ahy_B05g078642, Ahy_B03g061977, Ahy_B03g062700, Ahy_B03g067094, Ahy_B01g051586, Ahy_B01g055406, Ahy_A10g048154, Ahy_A10g048310, Ahy_A10g049933, Ahy_A08g039638, Ahy_A08g040011, Ahy_A07g036907, Ahy_A06g026922, Ahy_A06g030744, Ahy_A05g023596, Ahy_A05g024955, Ahy_A05g025646, Ahy_A03g010985, Ahy_A03g011034, Ahy_A03g015513, Ahy_A03g016964, Ahy_A02g005108, Ahy_A02g005281, Ahy_A02g005448, Ahy_A02g006174, Ahy_A02g006011, Ahy_A01g001759, Ahy_A01g004229
Translation preinitiation complex, and Eukaryotic translation initiation factor SUI1: A0A444WNH7, A0A444WS78, Ahy_A10g051089, Ahy_B10g102496, Ahy_A10g049714, Ahy_B10g104643, Ahy_B10g104912, Ahy_A10g048141, Ahy_B09g098855, Ahy_B08g091563, Ahy_B06g081995, Ahy_B05g074405, Ahy_B05g077589, Ahy_B05g078642, Ahy_B03g061977, Ahy_B03g062700, Ahy_B03g067094, Ahy_B01g051586, Ahy_B01g055406, Ahy_A10g048310, Ahy_A10g049933, Ahy_A08g039638, Ahy_A07g036907, Ahy_A06g030744, Ahy_A05g024955, Ahy_A05g025646, Ahy_A03g010985, Ahy_A03g011034, Ahy_A03g015513, Ahy_A03g016964, Ahy_A02g005108, Ahy_A02g005281, Ahy_A02g005448, Ahy_A02g006174, Ahy_A01g004229
Translation preinitiation complex, and Eukaryotic translation initiation factor SUI1: A0A444WNH7, Ahy_A10g051089, Ahy_B10g102496, Ahy_A10g049714, Ahy_B10g104643, Ahy_B10g104912, Ahy_A10g048141, Ahy_B09g098855, Ahy_B08g091563, Ahy_B06g081995, Ahy_B05g074405, Ahy_B05g078642, Ahy_B03g061977, Ahy_B03g062700, Ahy_B03g067094, Ahy_A10g048310, Ahy_A06g030744, Ahy_A05g025646, Ahy_A03g011034, Ahy_A03g015513, Ahy_A02g006174, Ahy_A01g004229
Translation preinitiation complex: A0A444WNH7, Ahy_A10g051089, Ahy_B10g102496, Ahy_A10g049714, Ahy_A10g048141, Ahy_B08g091563, Ahy_B06g081995, Ahy_B05g074405, Ahy_B03g061977, Ahy_A10g048310, Ahy_A06g030744, Ahy_A05g025646, Ahy_A03g011034, Ahy_A03g015513, Ahy_A01g004229
Eukaryotic 43S preinitiation complex: A0A444WNH7, Ahy_A10g051089, Ahy_A10g049714, Ahy_A10g048141, Ahy_B06g081995, Ahy_B03g061977, Ahy_A10g048310, Ahy_A06g030744, Ahy_A03g011034, Ahy_A03g015513
Eukaryotic translation initiation factor 3 complex, eIF3m, and eIF3B, RNA recognition motif: Ahy_A10g049714, Ahy_A10g048141, Ahy_B06g081995, Ahy_A10g048310, Ahy_A06g030744
Mixed, incl. Tocopherol cyclase, and eIF3B, RNA recognition motif: Ahy_B10g104643, Ahy_B10g104912, Ahy_B05g078642, Ahy_B03g062700, Ahy_A02g006174
Translation preinitiation complex: Ahy_B05g077589, Ahy_B01g051586, Ahy_B01g055406, Ahy_A10g049933, Ahy_A05g024955, Ahy_A03g010985, Ahy_A03g016964, Ahy_A02g005108, Ahy_A02g005281, Ahy_A02g005448
Eukaryotic translation initiation factor 2 complex, and Eukaryotic translation initiation factor 3 complex, eIF3e: Ahy_B05g077589, Ahy_B01g051586, Ahy_A10g049933, Ahy_A03g010985, Ahy_A03g016964
Tocopherol cyclase, and Eukaryotic 43S preinitiation complex: Ahy_A10g048154, Ahy_A08g040011, Ahy_A06g026922, Ahy_A05g023596, Ahy_A02g006011, Ahy_A01g001759
Eukaryotic Translation Termination, and Translation elongation factor EF1A, eukaryotic/archaeal: A0A444WV33, Ahy_B10g101360, Ahy_B08g094118, Ahy_B06g084371, Ahy_B05g075259, Ahy_B05g075752, Ahy_B03g062404, Ahy_B03g067861, Ahy_B02g058711, Ahy_A10g050721, Ahy_A09g041773, Ahy_A08g041042, Ahy_A06g029360, Ahy_A05g022579, Ahy_A05g022903, Ahy_A03g010752, Ahy_A02g009291
Translation release factor complex: Ahy_B06g084371, Ahy_B05g075752, Ahy_A06g029360, Ahy_A05g022579, Ahy_A05g022903, Ahy_A03g010752
Protein SUPPRESSOR OF GENE SILENCING 3, and Translation elongation factor EF1A, eukaryotic/archaeal: Ahy_B10g101360, Ahy_B08g094118, Ahy_B05g075259, Ahy_B03g062404, Ahy_B03g067861, Ahy_B02g058711, Ahy_A10g050721, Ahy_A02g009291
7S RNA binding, and Signal recognition particle receptor complex: Ahy_B09g096021, Ahy_B08g089044, Ahy_B06g083693, Ahy_B05g074560, Ahy_B05g074758, Ahy_B03g061843, Ahy_B03g062790, Ahy_B03g067357, Ahy_B02g058045, Ahy_B02g059909, Ahy_B01g055180, Ahy_B01g056470, Ahy_A10g050424, Ahy_A09g045266, Ahy_A08g037500, Ahy_A07g034464, Ahy_A06g028798, Ahy_A05g023240, Ahy_A03g010191, Ahy_A03g010195, Ahy_A03g011118, Ahy_A03g015901, Ahy_A02g008880, Ahy_A02g009410, Ahy_A01g000515, Ahy_A01g001377
7S RNA binding, and SRP/SRP receptor, N-terminal: Ahy_B09g096021, Ahy_B08g089044, Ahy_B05g074560, Ahy_B03g061843, Ahy_B02g058045, Ahy_B02g059909, Ahy_B01g055180, Ahy_B01g056470, Ahy_A09g045266, Ahy_A08g037500, Ahy_A07g034464, Ahy_A06g028798, Ahy_A05g023240, Ahy_A03g010191, Ahy_A03g010195, Ahy_A03g011118, Ahy_A03g015901, Ahy_A02g008880, Ahy_A02g009410, Ahy_A01g000515, Ahy_A01g001377
7S RNA binding, and Signal recognition particle receptor complex: Ahy_B08g089044, Ahy_B05g074560, Ahy_B03g061843, Ahy_B02g058045, Ahy_B01g056470, Ahy_A09g045266, Ahy_A03g010195, Ahy_A03g011118, Ahy_A03g015901, Ahy_A02g008880, Ahy_A01g000515, Ahy_A01g001377
Signal recognition particle, and Signal recognition particle, SRP14 subunit: Ahy_B08g089044, Ahy_B03g061843, Ahy_B01g056470, Ahy_A03g015901, Ahy_A02g008880
Signal recognition particle receptor complex, and Signal-recognition particle receptor FtsY: Ahy_B02g059909, Ahy_B01g055180, Ahy_A08g037500, Ahy_A06g028798, Ahy_A05g023240
Mixed, incl. C-terminal region of MMR_HSR1 domain, and GIR2-like: Ahy_B09g095100, Ahy_B09g095789, Ahy_B06g081346, Ahy_A06g025934, Ahy_B05g073794, Ahy_B05g077132, Ahy_B01g053596, Ahy_A10g048678, Ahy_A09g045558, Ahy_A09g046318, Ahy_A09g046760, Ahy_A06g027591
C-terminal region of MMR_HSR1 domain, and GIR2-like: Ahy_B09g095100, Ahy_B09g095789, Ahy_A06g025934, Ahy_A10g048678, Ahy_A09g045558, Ahy_A09g046318, Ahy_A06g027591
Mixed, incl. Ribosome-binding factor A, and Negative regulator of systemic acquired resistance SNI1: Ahy_B09g098326, Ahy_B08g094065, Ahy_B03g063775, Ahy_A09g042945, Ahy_A06g026954, Ahy_A03g016891
Hobbit, and Translation initiation factor IF-2, domain II: Ahy_B07g086465, Ahy_B06g080860, Ahy_A10g050450, Ahy_A08g038579, Ahy_A07g033362, Ahy_A07g036614, Ahy_A07g036905, Ahy_A06g027250
E-Z type HEAT repeats, and CRM1 C terminal: Ahy_B10g100383, Ahy_B07g087785, Ahy_B04g071471, Ahy_A07g032035, Ahy_A06g027569
Mixed, incl. Protein insertion into membrane from inner side, and Ubiquinol-cytochrome c chaperone: Ahy_B10g100940, Ahy_B09g096647, Ahy_B08g092246, Ahy_B06g081645, Ahy_B04g073734, Ahy_B03g062258, Ahy_B03g063257, Ahy_B02g058241, Ahy_B02g061309, Ahy_A09g044533, Ahy_A06g027745, Ahy_A06g027843, Ahy_A04g017686, Ahy_A04g018071
Mixed, incl. Ubiquinol-cytochrome c chaperone, and Ribosomal protein L25/L23: Ahy_B09g096647, Ahy_B06g081645, Ahy_B03g062258, Ahy_B03g063257, Ahy_B02g058241, Ahy_A09g044533, Ahy_A06g027745, Ahy_A06g027843
Zinc finger, NF-X1-type, and Transcription factor regulating root and shoot growth via Pin3: Ahy_B10g101219, Ahy_B10g102632, Ahy_B05g075517, Ahy_B03g062926, Ahy_A10g049792, Ahy_A06g028146
Mixed, incl. Translational termination, and Peptidyl-tRNA hydrolase, conserved site: Ahy_B08g089451, Ahy_B08g090686, Ahy_B06g080516, Ahy_B06g080682, Ahy_B06g080787, Ahy_B06g080943, Ahy_B06g082427, Ahy_B06g082687, Ahy_B05g074255, Ahy_B05g076836, Ahy_B03g061660, Ahy_B03g064756, Ahy_B03g066633, Ahy_B03g066710, Ahy_B03g067296, Ahy_B02g060122, Ahy_A10g047547, Ahy_A10g048049, Ahy_A10g048250, Ahy_A09g043091, Ahy_A08g041022, Ahy_A08g041031, Ahy_A07g036850, Ahy_A06g027193, Ahy_A06g027319, Ahy_A06g028205, Ahy_A06g028550, Ahy_A06g029522, Ahy_A05g021872, Ahy_A03g013125, Ahy_A03g014313, Ahy_A03g014829, Ahy_A03g014841, Ahy_A03g015151, Ahy_A03g015520, Ahy_A02g005413
Mixed, incl. This domain is found in peptide chain release factors., and Peptidyl-tRNA hydrolase, conserved site: Ahy_B08g089451, Ahy_B06g080516, Ahy_B06g080682, Ahy_B06g080787, Ahy_B06g080943, Ahy_B06g082427, Ahy_B06g082687, Ahy_B03g061660, Ahy_B03g064756, Ahy_B03g066633, Ahy_B03g066710, Ahy_B02g060122, Ahy_A10g047547, Ahy_A10g048049, Ahy_A10g048250, Ahy_A09g043091, Ahy_A08g041031, Ahy_A06g027319, Ahy_A06g028550, Ahy_A05g021872, Ahy_A03g013125, Ahy_A03g014313, Ahy_A03g015151
Mixed, incl. This domain is found in peptide chain release factors., and Sigma factor: Ahy_B08g089451, Ahy_B06g080516, Ahy_B06g080682, Ahy_B06g080787, Ahy_B06g082427, Ahy_B06g082687, Ahy_B03g061660, Ahy_B03g064756, Ahy_B03g066633, Ahy_B02g060122, Ahy_A10g047547, Ahy_A09g043091, Ahy_A08g041031, Ahy_A06g027319, Ahy_A06g028550, Ahy_A05g021872, Ahy_A03g013125, Ahy_A03g015151
Mixed, incl. This domain is found in peptide chain release factors., and Sigma factor: Ahy_B08g089451, Ahy_B06g080516, Ahy_B06g080682, Ahy_B06g082427, Ahy_B06g082687, Ahy_B03g061660, Ahy_B03g066633, Ahy_B02g060122, Ahy_A08g041031, Ahy_A06g027319, Ahy_A06g028550, Ahy_A03g013125, Ahy_A03g015151
Mixed, incl. 2-5 RNA ligase superfamily, and Peptide chain release factor 1: Ahy_B08g089451, Ahy_B06g080516, Ahy_B06g080682, Ahy_B03g061660, Ahy_B03g066633, Ahy_A03g015151
Mixed, incl. YchF, N-terminal, and Elongation factor 4: Ahy_B06g082687, Ahy_B02g060122, Ahy_A08g041031, Ahy_A06g028550, Ahy_A03g013125
Mixed, incl. YchF, N-terminal, and Peptide chain release factor 1: Ahy_B06g080787, Ahy_B03g064756, Ahy_A10g047547, Ahy_A09g043091, Ahy_A05g021872
Mixed, incl. YebC-like, and BipA, domain V: Ahy_B06g080943, Ahy_B03g066710, Ahy_A10g048049, Ahy_A10g048250, Ahy_A03g014313
